MapMan bin: Cytoskeleton organisation > nuclear dynamics > nuclear movement > SUN-WIP cytoskeleton-nucleoskeleton-linker complex > inner nuclear envelope component Cter-SUN
Species: Zoysia japonica ssp. nagirizaki
Database: MapMan bin assignment (PLAZA 5.0)
Identifier: 20.4.2.1.1
Parent bin: Cytoskeleton organisation > nuclear dynamics > nuclear movement > SUN-WIP cytoskeleton-nucleoskeleton-linker complex

Genes assigned to this bin (3):
- Zjn_sc00043.1.g02460.1.sm.mkhc
- Zjn_sc00026.1.g02780.1.sm.mkhc
- Zjn_sc00147.1.g00350.1.am.mkhc
